Organism: Methanofollis aquaemaris N2F9704, genome GCF_017357525.1 (Euryarchaeota); 10 of 11 orthologous groups of one pathway present.

- PrsA, Phosphoribosylpyrophosphate synthetase (COG0462; EC 2.7.6.1): RJ40_RS09095 (WP_265580539.1, 283 aa)
- HisG, ATP phosphoribosyltransferase (COG0040; EC 2.4.2.17): RJ40_RS11720 (WP_265581036.1, 287 aa)
- HisI2, Phosphoribosyl-ATP pyrophosphohydrolase (COG0140; EC 3.6.1.31): RJ40_RS09860 (WP_265580681.1, 97 aa)
- HisI1, Phosphoribosyl-AMP cyclohydrolase (COG0139; EC 3.5.4.19): RJ40_RS04375 (WP_265582140.1, 120 aa)
- HisA, Phosphoribosylformimino-5-aminoimidazole carboxamide ribonucleotide (ProFAR) isomerase (COG0106; EC 5.3.1.16): RJ40_RS11715 (WP_265581035.1, 236 aa)
- HisF, Imidazole glycerol-phosphate, synthase subunit (COG0107; EC 4.3.2.10): RJ40_RS05940 (WP_265582617.1, 268 aa)
- HisH, Imidazole glycerol-phosphate synthase, glutamine amidotransferase subunit (COG0118; EC 4.3.2.10): RJ40_RS00235 (WP_265581332.1, 200 aa)
- HisB2, Imidazole glycerol-phosphate dehydratase (COG0131; EC 4.2.1.19): RJ40_RS11710 (WP_265581034.1, 192 aa)
- HIS2, Histidinol phosphatase, PHP family (COG1387; EC 3.1.3.15): RJ40_RS05900 (WP_265582424.1, 218 aa), RJ40_RS09815 (WP_265580672.1, 561 aa)
- HisD, Histidinol dehydrogenase (COG0141; EC 1.1.1.23): RJ40_RS03440 (WP_265581960.1, 418 aa)
Not found in this genome: HisB1/GmhB (COG0241)

Pathway or system: Histidine biosynthesis.
